Organism: Brassica napus
Source: MapMan bin assignment (PLAZA 5.0)

Genes assigned to this bin (4):
A06p18130, A06p28290, C08p24600, C03p65460

MapMan bin: Protein homeostasis > ubiquitin-proteasome system > ubiquitin-fold protein deconjugation > ubiquitin deconjugation > UBP deubiquitinase activities > deubiquitinase (UBP26)
Identifier: 19.2.3.1.1.11
Parent bin: Protein homeostasis > ubiquitin-proteasome system > ubiquitin-fold protein deconjugation > ubiquitin deconjugation > UBP deubiquitinase activities
